Pathway: Biosynthesis of various plant secondary metabolites - Halomonas chromatireducens
KEGG pathway hco00999
Organism: Halomonas chromatireducens (Prokaryotes > Bacteria > other Gammaproteobacteria > Halomonas)
Genes are placed on KEGG's reference pathway by orthology. The organism may not use every step.
Class: Metabolism > Biosynthesis of other secondary metabolites

Reactions:
* L-Methionine => S-Adenosyl-L-methionine. Orthophosphate + Diphosphate + S-Adenosyl-L-methionine <=> ATP + L-Methionine + H2O (R00177, EC 2.5.1.6). Catalysed by S-adenosylmethionine synthetase: metK (LOKO_00045).
* 3-Dehydroshikimate => 3,5-Dehydroshikimate. 3-Dehydroshikimate + NADP+ <=> 3,5-Dehydroshikimate + NADPH + H+ (R12885, EC 1.1.1.25). Catalysed by shikimate dehydrogenase: aroE (LOKO_00220).
